(R)-pantothenate biosynthesis in Crocosphaera subtropica ATCC 51142

Class: Cofactor biosynthesis. Proteins placed by automatic annotation (unreviewed entries).

Sub-pathway: (R)-pantoate from 3-methyl-2-oxobutanoate
Step 1 of 2: 3-methyl-2-oxobutanoate hydroxymethyltransferase (EC 2.1.2.11). Genes: panB (cce_0314, B1X124)
  (6R)-5,10-methylene-5,6,7,8-tetrahydrofolate + 3-methyl-2-oxobutanoate + H2O = 2-dehydropantoate + (6S)-5,6,7,8-tetrahydrofolate [RHEA:11824]

Sub-pathway: (R)-pantothenate from (R)-pantoate and beta-alanine
Step 1 of 1: pantoate--beta-alanine ligase (AMP-forming) (EC 6.3.2.1); (d)CMP kinase (EC 2.7.4.25). Genes: panC (cce_3686, B1X1K4)
  (R)-pantoate + beta-alanine + ATP = (R)-pantothenate + AMP + diphosphate + H(+) [RHEA:10912]
  CMP + ATP = CDP + ADP [RHEA:11600]
  dCMP + ATP = dCDP + ADP [RHEA:25094]
